# Mucilaginibacter sp. KACC 22773

Carbohydrate-active enzymes of this genome, by CAZy family (locus or protein name [GenBank protein]).
Taxonomy ID: 3025671
Lineage: cellular organisms; Bacteria; Pseudomonadati; FCB group; Bacteroidota/Chlorobiota group; Bacteroidota; Sphingobacteriia; Sphingobacteriales; Sphingobacteriaceae; Mucilaginibacter; unclassified Mucilaginibacter
Glycoside Hydrolases (GH) in 263 proteins; GlycosylTransferases (GT) in 97 proteins; Polysaccharide Lyases (PL) in 8 proteins; Carbohydrate Esterases (CE) in 22 proteins; Carbohydrate-Binding Modules (CBM) in 45 proteins

GH1 (1): PQ469_12885 [WDF80899.1]
GH2 (16): PQ469_06960 (GalA) [WDF79747.1]; PQ469_08770 [WDF80096.1]; PQ469_11290 [WDF80592.1]; PQ469_15285 [WDF81375.1]; PQ469_09765 (GalB) [WDF80293.1]; PQ469_14465 [WDF81212.1]; PQ469_15235 [WDF81365.1]; PQ469_29760 [WDF78073.1]; PQ469_17255 [WDF75635.1]; PQ469_22375 (GalB) [WDF76636.1]; PQ469_27235 [WDF77585.1]; PQ469_16650 (GalA) [WDF75521.1]; PQ469_16950 [WDF75580.1]; PQ469_01455 [WDF78672.1]; PQ469_16645 [WDF75520.1]; PQ469_18170 [WDF75816.1]
GH2+CBM32 (1): PQ469_08385 [WDF80020.1]
GH2+CBM57+CBM97 (1): PQ469_09750 [WDF80290.1]
GH3 (10): PQ469_13560 [WDF81032.1]; PQ469_11415 [WDF80614.1]; PQ469_06360 [WDF79627.1]; PQ469_11250 [WDF80584.1]; PQ469_26495 [WDF77439.1]; PQ469_01630 [WDF78707.1]; PQ469_18205 (BglX) [WDF75823.1]; PQ469_15650 [WDF75325.1]; PQ469_16670 [WDF75525.1]; PQ469_26500 [WDF77440.1]
GH5 (6): PQ469_05070 [WDF79374.1]; PQ469_11385 [WDF80608.1]; PQ469_14450 [WDF81209.1]; PQ469_11410 [WDF80613.1]; PQ469_16690 [WDF75529.1]; PQ469_16685 [WDF75528.1]
GH5+CBM13 (1): PQ469_16715 [WDF75534.1]
GH5+CBM6 (1): PQ469_31055 [WDF78329.1]
GH8 (2): PQ469_08550 [WDF80052.1]; PQ469_27080 [WDF77554.1]
GH9 (1): PQ469_13565 [WDF81033.1]
GH10 (2): PQ469_04010 [WDF79166.1]; PQ469_27095 [WDF77557.1]
GH13 (6): PQ469_06285 [WDF79612.1]; PQ469_06210 [WDF79597.1]; PQ469_30440 [WDF78207.1]; PQ469_22935 [WDF76743.1]; PQ469_19270 [WDF76034.1]; PQ469_19255 [WDF76031.1]
GH15 (1): PQ469_13365 [WDF80994.1]
GH16 (2): PQ469_03445 [WDF79060.1]; PQ469_11945 [WDF80718.1]
GH16+CBM92 (1): PQ469_26290 [WDF77398.1]
GH18+CE4+GT2 (1): PQ469_23085 [WDF76771.1]
GH19 (2): PQ469_09150 [WDF80171.1]; PQ469_25665 [WDF77277.1]
GH20 (8): PQ469_11075 [WDF80549.1]; PQ469_11225 [WDF80579.1]; PQ469_15135 [WDF81345.1]; PQ469_13805 [WDF81081.1]; PQ469_22680 [WDF76694.1]; PQ469_17910 [WDF75764.1]; PQ469_21260 [WDF76422.1]; PQ469_26535 [WDF77447.1]
GH23 (1): PQ469_00380 [WDF78460.1]
GH23+CBM50 (1): PQ469_24160 [WDF76982.1]
GH25 (1): PQ469_08040 [WDF79955.1]
GH26 (1): PQ469_11495 [WDF80630.1]
GH26+GH26 (1): PQ469_02110 [WDF78800.1]
GH27 (2): PQ469_16090 [WDF75412.1]; PQ469_01155 [WDF78612.1]
GH28 (6): PQ469_09710 [WDF80282.1]; PQ469_17550 [WDF75693.1]; PQ469_02085 [WDF78795.1]; PQ469_17570 [WDF75697.1]; PQ469_25850 [WDF77312.1]; PQ469_17740 [WDF75730.1]
GH29 (15): PQ469_11285 [WDF80591.1]; PQ469_09920 [WDF80324.1]; PQ469_15060 [WDF81330.1]; PQ469_13800 [WDF81080.1]; PQ469_09670 [WDF80274.1]; PQ469_09925 [WDF80325.1]; PQ469_14570 [WDF81233.1]; PQ469_09935 [WDF80327.1]; PQ469_15370 [WDF81392.1]; PQ469_27265 [WDF77591.1]; PQ469_17230 [WDF75630.1]; PQ469_23555 [WDF76864.1]; PQ469_17610 [WDF75705.1]; PQ469_27120 [WDF77562.1]; PQ469_15910 [WDF75376.1]
GH29+CBM32+CBM32 (1): PQ469_16655 [WDF75522.1]
GH30 (5): PQ469_12335 [WDF80795.1]; PQ469_07500 [WDF79851.1]; PQ469_31060 [WDF78330.1]; PQ469_16245 [WDF75441.1]; PQ469_22445 [WDF76649.1]
GH30+CBM92 (1): PQ469_26285 [WDF77397.1]
GH31 (7): PQ469_10510 [WDF80437.1]; PQ469_21510 [WDF76472.1]; PQ469_21555 [WDF76481.1]; PQ469_17530 [WDF75689.1]; PQ469_22930 [WDF76742.1]; PQ469_19245 [WDF76029.1]; PQ469_26105 [WDF77361.1]
GH32 (2): PQ469_00350 [WDF78454.1]; PQ469_23335 [WDF76820.1]
GH33 (1): PQ469_15270 [WDF81372.1]
GH35 (7): PQ469_10560 [WDF80447.1]; PQ469_08285 [WDF80000.1]; PQ469_10110 [WDF80361.1]; PQ469_25870 [WDF77316.1]; PQ469_16945 [WDF75579.1]; PQ469_25760 [WDF77294.1]; PQ469_01500 [WDF78681.1]
GH35+CBM32 (1): PQ469_09940 [WDF80328.1]
GH36 (6): PQ469_15360 [WDF81390.1]; PQ469_09455 [WDF80232.1]; PQ469_09845 [WDF80309.1]; PQ469_15355 [WDF81389.1]; PQ469_16605 [WDF75512.1]; PQ469_17600 [WDF75703.1]
GH37 (1): PQ469_06280 (TreF) [WDF79611.1]
GH39 (2): PQ469_25925 [WDF77327.1]; PQ469_16675 [WDF75526.1]
GH42 (4): PQ469_16680 [WDF75527.1]; PQ469_23005 [WDF76755.1]; PQ469_16665 [WDF75524.1]; PQ469_25080 [WDF77163.1]
GH43 (19): PQ469_10970 (fragment) [WDF80528.1]; PQ469_10610 [WDF80457.1]; PQ469_09985 [WDF80337.1]; PQ469_11425 (fragment) [WDF80616.1]; PQ469_15300 [WDF81378.1]; PQ469_09990 [WDF80338.1]; PQ469_10975 (fragment) [WDF80529.1]; PQ469_13290 [WDF80979.1]; PQ469_01230 [WDF78627.1]; PQ469_00180 [WDF78421.1]; PQ469_01360 [WDF78653.1]; PQ469_16365 [WDF75464.1]; PQ469_01490 [WDF78679.1]; PQ469_25765 [WDF77295.1]; PQ469_23000 [WDF76754.1]; PQ469_01235 [WDF78628.1]; PQ469_01220 [WDF78625.1]; PQ469_27050 [WDF77548.1]; PQ469_27260 [WDF77590.1]
GH43+CBM13 (2): PQ469_26965 [WDF77532.1]; PQ469_19650 [WDF76108.1]
GH43+CBM32 (2): PQ469_00175 [WDF78420.1]; PQ469_00170 [WDF78419.1]
GH43+CBM6 (1): PQ469_27065 [WDF77551.1]
GH43+CBM91 (3): PQ469_14895 [WDF81297.1]; PQ469_27060 [WDF77550.1]; PQ469_01600 [WDF78701.1]
GH43+CBM91+CBM6 (1): PQ469_27075 [WDF77553.1]
GH43+GH43 (1): PQ469_00885 [WDF78560.1]
GH51 (5): PQ469_14235 [WDF81166.1]; PQ469_13770 [WDF81074.1]; PQ469_01215 [WDF78624.1]; PQ469_01225 [WDF78626.1]; PQ469_28700 [WDF77869.1]
GH53 (2): PQ469_13555 [WDF81031.1]; PQ469_29365 [WDF77998.1]
GH65 (2): PQ469_06275 [WDF79610.1]; PQ469_19260 [WDF76032.1]
GH67 (1): PQ469_01485 [WDF78678.1]
GH73 (1): PQ469_26200 [WDF77380.1]
GH73+CBM50 (1): PQ469_26195 [WDF77379.1]
GH76 (5): PQ469_06455 [WDF79646.1]; PQ469_07845 [WDF79916.1]; PQ469_04930 [WDF79346.1]; PQ469_06460 [WDF79647.1]; PQ469_29745 (fragment) [WDF78070.1]
GH76+CBM13 (1): PQ469_29750 (fragment) [WDF78071.1]
GH78 (8): PQ469_03450 [WDF79061.1]; PQ469_09755 [WDF80291.1]; PQ469_15280 [WDF81374.1]; PQ469_04755 [WDF79311.1]; PQ469_17920 [WDF75766.1]; PQ469_25800 [WDF77302.1]; PQ469_28690 [WDF77867.1]; PQ469_15870 [WDF75368.1]
GH88 (3): PQ469_17225 [WDF81454.1]; PQ469_09565 [WDF81442.1]; PQ469_01580 [WDF78697.1]
GH89 (3): PQ469_09930 [WDF80326.1]; PQ469_25815 [WDF77305.1]; PQ469_25875 [WDF77317.1]
GH92 (16): PQ469_09595 [WDF80259.1]; PQ469_08315 [WDF80006.1]; PQ469_12535 [WDF80834.1]; PQ469_09820 [WDF80304.1]; PQ469_13795 [WDF81079.1]; PQ469_11215 [WDF80577.1]; PQ469_08380 [WDF80019.1]; PQ469_09970 [WDF80334.1]; PQ469_26660 [WDF77472.1]; PQ469_25805 [WDF77303.1]; PQ469_22225 [WDF76607.1]; PQ469_17905 [WDF75763.1]; PQ469_29715 [WDF78064.1]; PQ469_22220 [WDF76606.1]; PQ469_25860 [WDF77314.1]; PQ469_27965 [WDF77725.1]
GH95 (4): PQ469_15070 [WDF81332.1]; PQ469_09745 [WDF80289.1]; PQ469_15365 [WDF81391.1]; PQ469_17535 [WDF75690.1]
GH97 (4): PQ469_15055 [WDF81329.1]; PQ469_30675 [WDF78254.1]; PQ469_16845 [WDF75559.1]; PQ469_01585 (fragment) [WDF78698.1]
GH105 (4): PQ469_10520 [WDF80439.1]; PQ469_09720 [WDF80284.1]; PQ469_10505 [WDF80436.1]; PQ469_17555 [WDF75694.1]
GH106 (5): PQ469_10180 [WDF80375.1]; PQ469_10485 [WDF80432.1]; PQ469_15230 [WDF81364.1]; PQ469_24870 [WDF77122.1]; PQ469_16935 [WDF75577.1]
GH108 (1): PQ469_26430 [WDF77426.1]
GH109 (1): PQ469_11240 [WDF80582.1]
GH116 (1): PQ469_23435 [WDF76840.1]
GH123 (1): PQ469_09875 [WDF80315.1]
GH125 (1): PQ469_22065 [WDF81467.1]
GH127 (3): PQ469_03530 [WDF79077.1]; PQ469_15225 [WDF81363.1]; PQ469_16095 [WDF75413.1]
GH130 (4): PQ469_05285 [WDF79417.1]; PQ469_11735 (fragment) [WDF80676.1]; PQ469_18245 [WDF75831.1]; PQ469_02190 [WDF78816.1]
GH137 (1): PQ469_09760 [WDF80292.1]
GH138 (1): PQ469_09740 [WDF80288.1]
GH139 (2): PQ469_09960 [WDF80332.1]; PQ469_15220 [WDF81362.1]
GH140 (1): PQ469_15305 [WDF81379.1]
GH141 (1): PQ469_15255 [WDF81369.1]
GH142 (1): PQ469_09735 [WDF80287.1]
GH143 (1): PQ469_15295 [WDF81377.1]
GH144 (2): PQ469_30955 [WDF78309.1]; PQ469_30950 [WDF78308.1]
GH146 (3): PQ469_03535 [WDF79078.1]; PQ469_14105 [WDF81140.1]; PQ469_25415 [WDF77229.1]
GH154 (1): PQ469_01575 [WDF78696.1]
GH158 (1): PQ469_02120 [WDF78802.1]
GH171 (1): PQ469_20910 [WDF76353.1]
GH172 (1): PQ469_00630 [WDF78509.1]
GH195 (2): PQ469_09980 [WDF80336.1]; PQ469_09975 [WDF80335.1]
GH195+CBM92 (1): PQ469_09950 [WDF80330.1]
GHnc (3): PQ469_13720 [WDF81064.1]; PQ469_12845 [WDF80892.1]; PQ469_00860 [WDF78555.1]
GT1 (2): PQ469_08005 [WDF79948.1]; PQ469_02340 [WDF78845.1]
GT2 (36): PQ469_13930 [WDF81106.1]; PQ469_23680 [WDF81474.1]; PQ469_13915 [WDF81103.1]; PQ469_13030 [WDF80928.1]; PQ469_12405 [WDF80809.1]; PQ469_13015 [WDF80925.1]; PQ469_10270 [WDF80390.1]; PQ469_13920 [WDF81104.1]; PQ469_12410 [WDF80810.1]; PQ469_05055 [WDF79371.1]; PQ469_03925 [WDF79149.1]; PQ469_26270 [WDF77394.1]; PQ469_17515 [WDF75686.1]; PQ469_02000 [WDF78778.1]; PQ469_27740 [WDF77686.1]; PQ469_01660 [WDF78713.1]; PQ469_23685 [WDF76889.1]; PQ469_30580 [WDF78235.1]; PQ469_21850 [WDF76535.1]; PQ469_01955 [WDF78769.1]; PQ469_17475 [WDF75678.1]; PQ469_16580 [WDF75507.1]; PQ469_16510 [WDF75493.1]; PQ469_23745 [WDF76901.1]; PQ469_02115 [WDF78801.1]; PQ469_16155 (fragment) [WDF75425.1]; PQ469_23700 [WDF76892.1]; PQ469_23710 [WDF76894.1]; PQ469_01965 [WDF78771.1]; PQ469_27430 [WDF77624.1]; PQ469_15565 [WDF75308.1]; PQ469_23675 [WDF76888.1]; PQ469_23630 [WDF76879.1]; PQ469_23730 [WDF76898.1]; PQ469_23790 [WDF76910.1]; PQ469_28980 [WDF77923.1]
GT4 (26): PQ469_05265 [WDF79413.1]; PQ469_12955 [WDF80913.1]; PQ469_13005 [WDF80923.1]; PQ469_05260 [WDF79412.1]; PQ469_03940 [WDF79152.1]; PQ469_05385 [WDF79437.1]; PQ469_13010 [WDF80924.1]; PQ469_12960 [WDF80914.1]; PQ469_02830 [WDF78939.1]; PQ469_23705 [WDF76893.1]; PQ469_27415 [WDF77621.1]; PQ469_16540 [WDF75499.1]; PQ469_27420 (fragment) [WDF77622.1]; PQ469_23655 [WDF76884.1]; PQ469_23785 [WDF76909.1]; PQ469_17405 [WDF75664.1]; PQ469_01995 [WDF78777.1]; PQ469_17445 [WDF75672.1]; PQ469_27440 [WDF77626.1]; PQ469_17425 [WDF75668.1]; PQ469_23775 [WDF76907.1]; PQ469_17470 [WDF75677.1]; PQ469_16585 [WDF75508.1]; PQ469_27450 [WDF77628.1]; PQ469_28870 (BshA) [WDF77901.1]; PQ469_16565 [WDF75504.1]
GT5 (2): PQ469_28025 (fragment) [WDF77737.1]; PQ469_21170 [WDF76404.1]
GT9 (4): PQ469_08965 [WDF80135.1]; PQ469_16560 [WDF75503.1]; PQ469_01665 [WDF78714.1]; PQ469_01670 [WDF78715.1]
GT10 (1): PQ469_27665 [WDF77671.1]
GT11 (1): PQ469_23670 [WDF76887.1]
GT19 (1): PQ469_25505 (LpxB) [WDF77246.1]
GT20 (1): PQ469_13370 [WDF80995.1]
GT26 (1): PQ469_03990 [WDF79162.1]
GT28 (1): PQ469_22720 (MurG) [WDF81470.1]
GT30 (1): PQ469_26530 [WDF77446.1]
GT32 (1): PQ469_23740 [WDF76900.1]
GT35 (1): PQ469_06185 (GlgP) [WDF79592.1]
GT51 (5): PQ469_12520 [WDF80831.1]; PQ469_13935 (PbpC) [WDF81107.1]; PQ469_22150 (MtgA) [WDF81468.1]; PQ469_00215 [WDF78427.1]; PQ469_02640 [WDF78904.1]
GT119 (2): PQ469_05695 (RodA) [WDF79499.1]; PQ469_22725 [WDF76702.1]
GT121 (1): PQ469_13000 [WDF80922.1]
GTnc (9): PQ469_08890 [WDF80120.1]; PQ469_13910 [WDF81102.1]; PQ469_13925 [WDF81105.1]; PQ469_20060 [WDF76188.1]; PQ469_23755 [WDF76903.1]; PQ469_28960 [WDF77919.1]; PQ469_16515 [WDF75494.1]; PQ469_23765 [WDF76905.1]; PQ469_16520 [WDF75495.1]
PL1 (2): PQ469_15315 [WDF81381.1]; PQ469_17410 [WDF75665.1]
PL6 (1): PQ469_19035 [WDF75987.1]
PL9 (2): PQ469_09905 [WDF80321.1]; PQ469_09910 [WDF80322.1]
PL22 (1): PQ469_10480 [WDF80431.1]
PL38 (1): PQ469_17260 [WDF75636.1]
PL42 (1): PQ469_01570 [WDF78695.1]
CE2 (1): PQ469_08170 [WDF79979.1]
CE4 (2): PQ469_29140 [WDF77955.1]; PQ469_01895 [WDF78757.1]
CE6 (1): PQ469_27090 [WDF77556.1]
CE8 (1): PQ469_09715 [WDF80283.1]
CE9 (2): PQ469_14440 (NagA) [WDF81207.1]; PQ469_00530 (NagA) [WDF78490.1]
CE11 (1): PQ469_30320 [WDF78183.1]
CE12 (4): PQ469_10495 [WDF80434.1]; PQ469_10490 [WDF80433.1]; PQ469_10545 [WDF80444.1]; PQ469_10475 [WDF80430.1]
CE14 (1): PQ469_20985 (Bshb1) [WDF76368.1]
CE15 (1): PQ469_01465 (fragment) [WDF78674.1]
CE19 (1): PQ469_15265 [WDF81371.1]
CE20 (3): PQ469_15215 [WDF81361.1]; PQ469_14565 [WDF81232.1]; PQ469_01460 [WDF78673.1]
CEnc (3): PQ469_05175 [WDF79395.1]; PQ469_05165 [WDF79393.1]; PQ469_21225 [WDF76415.1]
CBM6 (3): PQ469_12805 [WDF80884.1]; PQ469_11435 (fragment) [WDF80618.1]; PQ469_11000 [WDF80534.1]
CBM13 (4): PQ469_16955 [WDF75581.1]; PQ469_25750 [WDF77292.1]; PQ469_29505 [WDF78025.1]; PQ469_19855 [WDF76148.1]
CBM13+GHnc (1): PQ469_08320 [WDF80007.1]
CBM32 (3): PQ469_29740 [WDF78069.1]; PQ469_01070 [WDF78595.1]; PQ469_16420 [WDF75475.1]
CBM48+CBM48+CBM48+CBM48 (1): PQ469_19585 [WDF76096.1]
CBM48+GH13 (3): PQ469_14640 (GlgX) [WDF81247.1]; PQ469_19240 (GlgB) [WDF76028.1]; PQ469_22600 [WDF76679.1]
CBM50+CBM50 (1): PQ469_08205 [WDF79985.1]
CBM108 (2): PQ469_01610 [WDF78703.1]; PQ469_09375 [WDF80216.1]
CBM108+CBM3+CBM3 (1): PQ469_19900 [WDF76157.1]
CBMnc (1): PQ469_19175 [WDF76015.1]
CBMnc+GH78 (1): PQ469_08400 [WDF80023.1]